Organism: Brassica oleracea
Source: PlantRegMap (part 5 of 9)

Genes with the motif in their promoter, continued:
LOC106318580 LOC106318176 LOC106320221 LOC106333518 LOC106298286 LOC106317282 LOC106339672 LOC106302729 LOC106318363 LOC106322966 LOC106312976 LOC106316909 LOC106341377 LOC106298635 LOC106336269 LOC106305738 LOC106328425 LOC106301773 LOC106330673 LOC106297102 LOC106322686 LOC106301204 LOC106312488 LOC106323048 LOC106319218
LOC106315351 LOC106332661 LOC106341770 LOC106301710 LOC106304192 LOC106321031 LOC106304692 LOC106323728 LOC106321043 LOC106297427 LOC106331932 LOC106298910 LOC106293719 LOC106301911 LOC106305128 LOC106314663 LOC106335978 LOC106328043 LOC106298391 LOC106323145 LOC106344583 LOC106315857 LOC106304679 LOC106300099 LOC106303037
LOC106302875 LOC106322495 LOC106311192 LOC106304368 LOC106309713 LOC106317898 LOC106310477 LOC106314031 LOC106334821 LOC106339470 LOC106295894 LOC106294519 LOC106295370 LOC106317899 LOC106343218 LOC106330244 LOC106309450 LOC106327859 LOC106300056 LOC106337196 LOC106301332 LOC106306754 LOC106332888 LOC106336657 LOC106329294
LOC106344791 LOC106324805 LOC106307273 LOC106318909 LOC106328458 LOC106306574 LOC106303943 LOC106327728 LOC106296789 LOC106332081 LOC106333517 LOC106310407 LOC106299683 LOC106333545 LOC106293259 LOC106296670 LOC106344438 LOC106307974 LOC106331628 LOC106342830 LOC106304092 LOC106311989 LOC106306107 LOC106321851 LOC106300309
LOC106336892 LOC106319528 LOC106327907 LOC106295843 LOC106294025 LOC106332358 LOC106340610 LOC106298268 LOC106340958 LOC106335974 LOC106333366 LOC106324617 LOC106308900 LOC106335907 LOC106312479 LOC106339332 LOC106333133 LOC106305129 LOC106312544 LOC106301708 LOC106306127 LOC106319863 LOC106309924 LOC106300535 LOC106341649
LOC106343595 LOC106292400 LOC106292384 LOC106316880 LOC106338310 LOC106296062 LOC106337195 LOC106326189 LOC106292362 LOC106310014 LOC106322949 LOC106323810 LOC106313360 LOC106325009 LOC106307735 LOC106322991 LOC106304708 LOC106312009 LOC106302919 LOC106340164 LOC106337815 LOC106322805 LOC106327449 LOC106326251 LOC106344757
LOC106331258 LOC106318877 LOC106292806 LOC106305031 LOC106316939 LOC106336586 LOC106344123 LOC106295130 LOC106320282 LOC106333520 LOC106312033 LOC106343525 LOC106305666 LOC106306139 LOC106322809 LOC106315889 LOC106338090 LOC106331858 LOC106311349 LOC106296679 LOC106296235 LOC106314076 LOC106313136 LOC106303684 LOC106337318
LOC106322731 LOC106328200 LOC106326165 LOC106343491 LOC106342021 LOC106312381 LOC106342028 LOC106304236 LOC106326475 LOC106322569 LOC106294675 LOC106331039 LOC106331837 LOC106299626 LOC106295423 LOC106316873 LOC106293067 LOC106294534 LOC106301487 LOC106304107 LOC106326926 LOC106310773 LOC106324708 LOC106335763 LOC106321187
LOC106332868 LOC106311055 LOC106326525 LOC106339970 LOC106314005 LOC106343720 LOC106304998 LOC106294220 LOC106294468 LOC106295335 LOC106318320 LOC106319894 LOC106311489 LOC106310243 LOC106325292 LOC106318339 LOC106336240 LOC106306011 LOC106339560 LOC106309789 LOC106343256 LOC106334342 LOC106322027 LOC106332484 LOC106328538
LOC106294967 LOC106337640 LOC106312983 LOC106319140 LOC106308430 LOC106309597 LOC106307612 LOC106335949 LOC106337701 LOC106308048 LOC106335966 LOC106306993 LOC106316444 LOC106298943 LOC106303847 LOC106336491 LOC106292421 LOC106337059 LOC106340148 LOC106340583 LOC106332571 LOC106321650 LOC106337084 LOC106309635 LOC106326713
LOC106322314 LOC106332967 LOC106306142 LOC106304311 LOC106334332 LOC106319013 LOC106324855 LOC106342288 LOC106302481 LOC106298251 LOC106305377 LOC106311412 LOC106328135 LOC106307689 LOC106333358 LOC106323223 LOC106345082 LOC106318916 LOC106305144 LOC106301216 LOC106312931 LOC106320297 LOC106327117 LOC106301311 LOC106336918
LOC106314849 LOC106337637 LOC106331674 LOC106319922 LOC106343962 LOC106308540 LOC106307191 LOC106310030 LOC106327883 LOC106310236 LOC106331488 LOC106315673 LOC106313852 LOC106333948 LOC106298693 LOC106302876 LOC106321283 LOC106307767 LOC106344000 LOC106307964 LOC106329281 LOC106342816 LOC106335898 LOC106332023 LOC106333608
LOC106313021 LOC106321414 LOC106328916 LOC106340844 LOC106342515 LOC106319679 LOC106312285 LOC106295765 LOC106293503 LOC106305514 LOC106335024 LOC106335700 LOC106325496 LOC106341539 LOC106311328 LOC106341245 LOC106340789 LOC106296180 LOC106342853 LOC106306517 LOC106337984 LOC106309893 LOC106292592 LOC106342971 LOC106319079
LOC106323415 LOC106310816 LOC106306295 LOC106336252 LOC106323168 LOC106313274 LOC106299077 LOC106331759 LOC106309558 LOC106316759 LOC106341726 LOC106330095 LOC106339115 LOC106344929 LOC106296596 LOC106305899 LOC106312756 LOC106341215 LOC106342821 LOC106315539 LOC106308531 LOC106342724 LOC106320982 LOC106313646 LOC106328517
LOC106323914 LOC106336306 LOC106326947 LOC106299123 LOC106296966 LOC106303628 LOC106307036 LOC106316534 LOC106312700 LOC106312184 LOC106296341 LOC106327288 LOC106342461 LOC106306684 LOC106299070 LOC106298420 LOC106301207 LOC106326714 LOC106307001 LOC106327729 LOC106339777 LOC106327367 LOC106300921 LOC106343593 LOC106319879
LOC106298212 LOC106294138 LOC106317280 LOC106315530 LOC106340563 LOC106324639 LOC106331067 LOC106303209 LOC106309849 LOC106306268 LOC106293664 LOC106340046 LOC106293476 LOC106331312 LOC106303498 LOC106326927 LOC106295449 LOC106336103 LOC106314598 LOC106311520 LOC106311772 LOC106332175 LOC106296598 LOC106327089 LOC106310284
LOC106312666 LOC106309861 LOC106324824 LOC106306998 LOC106306545 LOC106314169 LOC106331084 LOC106340282 LOC106309508 LOC106295669 LOC106298430 LOC106306576 LOC106311601 LOC106297304 LOC106327955 LOC106330058 LOC106339725 LOC106318372 LOC106344300 LOC106306959 LOC106330835 LOC106328853 LOC106327241 LOC106339908 LOC106333874
LOC106321738 LOC106299213 LOC106302109 LOC106306477 LOC106295909 LOC106310293 LOC106331538 LOC106319195 LOC106318328 LOC106328559 LOC106311121 LOC106295965 LOC106333898 LOC106310308 LOC106297349 LOC106306190 LOC106337487 LOC106316682 LOC106293275 LOC106327214 LOC106337771 LOC106342865 LOC106312859 LOC106295464 LOC106317912
LOC106297984 LOC106309091 LOC106307946 LOC106308416 LOC106319469 LOC106307056 LOC106337408 LOC106327397 LOC106336974 LOC106328032 LOC106307452 LOC106333058 LOC106330947 LOC106340399 LOC106318514 LOC106332174 LOC106292930 LOC106342404 LOC106293013 LOC106339857 LOC106310266 LOC106326979 LOC106334295 LOC106297767 LOC106324248
LOC106312420 LOC106326516 LOC106327765 LOC106308863 LOC106337658 LOC106292981 LOC106298937 LOC106324540 LOC106337033 LOC106306630 LOC106341213 LOC106320333 LOC106331202 LOC106328516 LOC106293925 LOC106300185 LOC106327624 LOC106300145 LOC106330140 LOC106321362 TRNAK-CUU LOC106318941 LOC106295041 LOC106321703 LOC106298990
LOC106340919 LOC106307787 LOC106312602 LOC106332694 LOC106316162 LOC106311063 LOC106343342 LOC106297027 LOC106317908 LOC106297682 LOC106313187 LOC106341264 LOC106298172 LOC106327167 LOC106309963 LOC106304111 LOC106313654 LOC106319857 LOC106341112 LOC106307826 LOC106313004 LOC106305521 LOC106331732 LOC106311940 LOC106341569
LOC106298449 LOC106342935 LOC106340824 LOC106304869 LOC106338900 LOC106306002 LOC106319134 LOC106336411 LOC106300973 LOC106316110 LOC106325640 LOC106299763 LOC106325010 LOC106314806 LOC106319536 LOC106304328 LOC106330021 LOC106292551 LOC106298487 LOC106340878 LOC106325545 LOC106334289 TRNAE-CUC LOC106310346 LOC106338992
LOC106306339 LOC106332355 LOC106332239 LOC106300579 LOC106343912 LOC106318121 LOC106292884 LOC106305659 LOC106340902 LOC106328059 LOC106328033 LOC106322881 LOC106328971 LOC106297005 LOC106338401 LOC106318699 LOC106312517 LOC106312453 LOC106306031 LOC106312113 LOC106330824 LOC106305430 LOC106314867 LOC106295045 LOC106300665
LOC106302613 LOC106320376 LOC106331710 LOC106296813 LOC106329668 LOC106331294 LOC106338589 LOC106320808 LOC106324192 LOC106292874 LOC106325139 LOC106327210 LOC106328861 LOC106300374 LOC106304316 LOC106328977 LOC106296954 LOC106337378 LOC106328838 LOC106300221 LOC106324561 LOC106305388 LOC106317278 LOC106311738 LOC106303641
LOC106317052 LOC106306541 LOC106294520 LOC106319967 LOC106337829 LOC106327899 LOC106302001 LOC106296489 LOC106292518 LOC106319974 LOC106313677 LOC106342270 LOC106294393 LOC106300747 LOC106335887 LOC106312561 LOC106326309 LOC106343552 LOC106313075 LOC106330997 LOC106294144 LOC106305037 LOC106311714 LOC106326813 LOC106306278
LOC106328452 LOC106316429 LOC106309874 LOC106306552 LOC106332490 LOC106311692 LOC106321123 LOC106311136 LOC106310210 LOC106308300 LOC106335229 LOC106309583 LOC106303510 LOC106307358 LOC106319320 LOC106341031 LOC106309505 LOC106297654 LOC106329000 LOC106340211 LOC106292695 LOC106331037 LOC106331763 LOC106296530 LOC106292776
LOC106333168 LOC106340351 LOC106309374 LOC106297578 LOC106337929 LOC106327127 LOC106327801 LOC106336136 LOC106296087 LOC106312110 LOC106332875 LOC106293198 LOC106331803 LOC106308710 LOC106313334 TRNAL-UAG LOC106295679 LOC106332678 LOC106343682 LOC106306073 LOC106336521 LOC106313867 LOC106340952 LOC106306469 LOC106343076
LOC106300064 LOC106326086 LOC106314016 LOC106310619 TRNAP-AGG LOC106320529 LOC106306234 LOC106315670 LOC106334772 LOC106328762 LOC106339611 LOC106301132 LOC106307857 LOC106312490 LOC106299997 LOC106335548 LOC106319794 LOC106326985 LOC106333201 LOC106341142 LOC106294831 LOC106294500 LOC106334275 LOC106326067 LOC106339354
LOC106322862 LOC106330177 LOC106319866 LOC106302169 LOC106320256 LOC106336302 LOC106312174 LOC106331345 LOC106328457 LOC106329306 LOC106332520 LOC106312511 LOC106331046 LOC106337161 LOC106303647 LOC106314958 LOC106318159 LOC106320828 LOC106295535 LOC106318299 LOC106342463 LOC106316575 LOC106324232 LOC106328814 LOC106342338
LOC106305218 LOC106293389 LOC106330386 LOC106304424 LOC106313467 LOC106310918 LOC106306488 LOC106317933 LOC106322714 LOC106306338 LOC106339196 LOC106301654 LOC106310888 LOC106324900 LOC106325658 LOC106317087 LOC106337769 LOC106337076 LOC106335360 LOC106336712 LOC106340914 LOC106324427 LOC106306937 LOC106314163 LOC106337172
LOC106323393 LOC106297639 LOC106317075 LOC106323127 LOC106324521 LOC106310597 LOC106333995 LOC106295312 LOC106344789 LOC106307106 LOC106294998 LOC106343824 LOC106325039 LOC106324382 LOC106297580 LOC106295382 LOC106293313 LOC106335528 LOC106317291 LOC106312148 LOC106335206 LOC106344907 LOC106316313 LOC106308469 LOC106311782
LOC106321626 LOC106323083 LOC106337574 LOC106334255 LOC106296417 LOC106324347 LOC106341064 LOC106311275 LOC106296392 LOC106294845 LOC106336942 LOC106318999 LOC106334282 LOC106323434 LOC106328673 LOC106298575 LOC106304177 LOC106320292 LOC106319280 LOC106342582 LOC106309961 LOC106312864 LOC106313597 LOC106325062 LOC106315079
LOC106321448 LOC106313817 LOC106307094 LOC106303794 LOC106335943 LOC106304234 LOC106320171 LOC106335606 LOC106296810 LOC106331351 LOC106322858 LOC106304042 LOC106324836 LOC106303800 LOC106343356 LOC106298256 LOC106300341 LOC106302251 LOC106319837 LOC106295613 LOC106324649 LOC106314661 LOC106305321 LOC106327643 LOC106313695
LOC106338561 LOC106344980 LOC106317583 LOC106314672 LOC106328357 LOC106330500 LOC106329417 LOC106303150 LOC106319909 LOC106336425 LOC106336225 LOC106306493 LOC106325562 LOC106344715 LOC106337146 LOC106332495 LOC106319700 LOC106341574 LOC106328723 LOC106307239 LOC106320369 LOC106318465 LOC106342330 LOC106294857 LOC106319512
LOC106337595 LOC106306452 LOC106329714 LOC106300751 LOC106312710 LOC106343737 LOC106339448 LOC106319542 LOC106336301 LOC106330820 LOC106333761 LOC106343983 LOC106312557 LOC106292515 LOC106333163 LOC106328269 LOC106298458 LOC106329818 LOC106294367 LOC106323342 LOC106337283 LOC106300334 LOC106322699 LOC106341257 LOC106316600
LOC106315385 LOC106294097 LOC106303073 LOC106321143 LOC106328856 LOC106326839 LOC106342834 LOC106319548 LOC106304208 LOC106316569 LOC106294263 LOC106317121 LOC106322965 LOC106324325 LOC106344594 LOC106297265 LOC106334466 LOC106292540 LOC106318385 LOC106296621 LOC106298999 LOC106341099 LOC106325949 LOC106311917 LOC106300474
LOC106333238 LOC106330982 LOC106300097 LOC106339767 LOC106316965 LOC106334623 LOC106341709 LOC106320901 LOC106297538 LOC106332020 LOC106323837 LOC106308867 LOC106317677 LOC106336040 LOC106295628 LOC106299416 LOC106303837 LOC106312844 LOC106295652 LOC106342704 LOC106324565 LOC106327037 LOC106315795 LOC106311089 LOC106305045
LOC106325576 LOC106309208 LOC106320932 LOC106304667 LOC106293670 LOC106306670 LOC106314589 LOC106317174 LOC106321306 LOC106333572 LOC106332388 LOC106336013 LOC106344267 LOC106307165 LOC106341793 LOC106331821 LOC106300435 TRNAK-UUU LOC106320801 LOC106344139 LOC106326011 LOC106329291 LOC106300285 LOC106295007 LOC106331658
LOC106292315 LOC106342542 LOC106344217 LOC106307057 LOC106303469 LOC106328518 LOC106326412 LOC106343844 LOC106336600 LOC106310348 LOC106328887 LOC106300058 LOC106339146 LOC106341813 LOC106296781 LOC106339214 LOC106295766 LOC106324731 LOC106298890 LOC106318236 LOC106327867 LOC106293431 LOC106307277 LOC106298187 LOC106309518
LOC106305737 LOC106316077 LOC106317298 LOC106303705 LOC106327966 LOC106307564 LOC106294198 LOC106339014 LOC106331683 LOC106305703 LOC106304219 LOC106299566 LOC106334723 LOC106306401 LOC106308592 LOC106308479 LOC106311435 LOC106325941 LOC106316173 LOC106318970 LOC106302861 LOC106310458 LOC106339181 LOC106327725 LOC106340118
LOC106340099 LOC106322135 LOC106343687 LOC106303627 LOC106334842 LOC106295620 LOC106331648 LOC106305334 LOC106339338 LOC106327224 LOC106335316 LOC106315933 LOC106313601 LOC106313986 LOC106314243 LOC106314210 LOC106328675 LOC106305780 LOC106312950 LOC106301680 LOC106331789 LOC106322789 LOC106311486 LOC106326360 LOC106333965
LOC106296385 LOC106324530 LOC106334484 LOC106292278 LOC106318733 LOC106329200 LOC106310523 LOC106325750 LOC106327770 LOC106341673 LOC106301137 LOC106326227 LOC106295494 LOC106306472 LOC106309192 LOC106341799 LOC106331708 LOC106319911 LOC106326949 LOC106300359 LOC106334573 LOC106328944 LOC106309467 LOC106311100 LOC106325219
LOC106319334 LOC106326075 LOC106295142 LOC106303944 LOC106332655 LOC106307615 LOC106326020 LOC106328835 LOC106324958 LOC106343020 LOC106301682 LOC106328583 LOC106335806 LOC106294073 LOC106336607 LOC106295938 LOC106311283 LOC106332365 LOC106311226 LOC106320342 LOC106311482 LOC106324730 LOC106337048 LOC106303864 LOC106329301
LOC106331468 LOC106340430 LOC106321105 LOC106343617 LOC106340467 LOC106344560 LOC106316051 LOC106331400 LOC106338754 LOC106302651 LOC106339668 LOC106301542 LOC106340825 LOC106341229 LOC106306580 LOC106338907 LOC106307803 LOC106294384 LOC106333944 LOC106331654 LOC106326219 LOC106293742 LOC106326044 LOC106300201 LOC106295311
LOC106307723 LOC106305998 LOC106295849 LOC106303548 LOC106332052 LOC106315469 LOC106320759 LOC106297902 LOC106343854 LOC106315689 LOC106294252 LOC106307122 LOC106300528 LOC106337737 LOC106307978 LOC106297340 LOC106337207 LOC106307150 LOC106312022 LOC106330549 LOC106315831 LOC106304843 LOC106310850 LOC106317832 LOC106307840
LOC106295447 LOC106321577 LOC106332293 LOC106314565 LOC106343518 LOC106333467 LOC106300030 LOC106323141 LOC106304513 LOC106341805 LOC106310577 LOC106340078 LOC106306539 LOC106341624 LOC106339285 LOC106321257 LOC106320523 LOC106312473 LOC106342216 LOC106343672 LOC106342655 LOC106306689 LOC106314832 LOC106333628 LOC106321048
LOC106294972 LOC106335809 LOC106306436 LOC106302761 LOC106325770 LOC106296914 LOC106339156 LOC106326567 LOC106312834 LOC106311551 LOC106323229 LOC106300862 LOC106293017 LOC106299411 LOC106315821 LOC106294665 LOC106338695 LOC106310721 orf106a LOC106318091 LOC106309703 LOC106301868 TRNAW-CCA LOC106299020 LOC106322456
LOC106305915 LOC106299874 LOC106329015 LOC106333320 LOC106343068 LOC106319598 LOC106333740 LOC106306016 LOC106305455 LOC106313680 LOC106327132 LOC106293698 LOC106308417 LOC106297923 LOC106338798 LOC106323130 LOC106318625 LOC106306355 LOC106297658 LOC106326737 LOC106305093 LOC106327023 LOC106298306 LOC106332965 LOC106329203
LOC106345079 LOC106318181 LOC106299538 LOC106333337 LOC106337298 LOC106294285 LOC106328402 LOC106306710 LOC106340791 LOC106308225 LOC106294669 LOC106312940 LOC106335817 LOC106336727 LOC106301896 LOC106328651 LOC106311949 LOC106300295 LOC106311935 LOC106326670 LOC106316198 LOC106308901 LOC106328264 LOC106318503 LOC106293227
LOC106313722 LOC106339987 LOC106314384 LOC106298860 LOC106343332 LOC106305231 LOC106324169 LOC106307597 LOC106300428 LOC106344304 LOC106334922 LOC106306698 LOC106331906 LOC106311325 LOC106303466 LOC106304213 LOC106315200 LOC106335911 LOC106336901 LOC106303876 LOC106316621 LOC106328910 LOC106337725 LOC106295484 LOC106331471
LOC106335161 LOC106324912 LOC106318739 LOC106316932 LOC106295699 LOC106309669 LOC106322052 LOC106293574 LOC106298313 LOC106312605 LOC106301069 LOC106334837 LOC106328412 LOC106340745 LOC106316617 LOC106335536 LOC106314720 LOC106324388 LOC106319076 LOC106333406 LOC106303056 LOC106340994 LOC106333421 LOC106340287 LOC106292924
LOC106295352 LOC106312150 LOC106343438 LOC106313663 LOC106295300 LOC106322431 LOC106312072 LOC106340911 LOC106323798 LOC106337517 LOC106308276 LOC106305475 LOC106336025 LOC106305401 LOC106309133 LOC106326257 LOC106330420 LOC106319437 LOC106343559 LOC106341370 LOC106303272 LOC106302026 LOC106299505 LOC106300564 LOC106333838
LOC106303521 LOC106327870 LOC106342728 LOC106327761 LOC106303310 LOC106314556 LOC106292925 LOC106294380 LOC106298374 LOC106342203 LOC106317792 LOC106332775 LOC106313520 LOC106334280 atp1 LOC106300066 LOC106342373 LOC106311166 LOC106331719 LOC106329129 LOC106302960 LOC106341807 LOC106332539 LOC106304205 LOC106320627
LOC106296793 LOC106315477 LOC106305216 LOC106299559 LOC106337246 LOC106306322 LOC106295978 LOC106341117 LOC106343202 LOC106322723 LOC106305591 LOC106339661 LOC106339394 LOC106323197 LOC106338496 LOC106337649 LOC106325021 LOC106328825 LOC106305945 LOC106305516 LOC106329799 LOC106301705 LOC106312100 LOC106337067 LOC106314960
LOC106334218 LOC106327249 LOC106333926 LOC106304054 LOC106316696 LOC106344873 LOC106329179 LOC106334949 LOC106300104 LOC106341873 LOC106314112 LOC106300091 LOC106316369 LOC106327953 LOC106294925 LOC106315334 LOC106313672 LOC106302293 LOC106333612 LOC106324727 LOC106326925 LOC106300350 LOC106341004 LOC106335318 LOC106319482
LOC106308886 LOC106298411 LOC106310521 LOC106324785 LOC106301995 LOC106314162 LOC106309054 LOC106296611 LOC106325489 LOC106294712 LOC106335354 LOC106323269 LOC106309639 LOC106343565 LOC106334860 LOC106292519 LOC106336615 LOC106336848 LOC106320295 LOC106316050 LOC106311131 LOC106327360 LOC106312426 LOC106326573 LOC106343620
LOC106338327 LOC106343677 LOC106313629 LOC106296786 LOC106333503 LOC106295190 LOC106343405 LOC106306028 LOC106335645 LOC106308893 LOC106313849 LOC106332739 LOC106318711 LOC106324251 LOC106343114 LOC106336361 LOC106343583 LOC106331750 LOC106339353 LOC106334865 LOC106305102 LOC106317868 LOC106319937 LOC106327602 LOC106314450
LOC106313500 LOC106310153 LOC106327505 LOC106328712 LOC106331726 LOC106297081 LOC106311358 LOC106321311 LOC106296567 LOC106315266 LOC106306403 LOC106314836 LOC106333335 LOC106339426 LOC106342298 LOC106302089 LOC106328593 LOC106319661 LOC106306974 LOC106333922 LOC106311279 LOC106314975 LOC106309381 LOC106336062 LOC106328052
LOC106293687 LOC106331200 LOC106331487 LOC106312856 LOC106325553 LOC106336854 LOC106293236 LOC106295933 LOC106341932 LOC106340049 LOC106333481 LOC106302104 LOC106336768 LOC106306994 LOC106336186 LOC106344134 LOC106312177 LOC106311585 LOC106337622 LOC106304530 LOC106294513 LOC106294570 LOC106306026 LOC106330719 LOC106298493
LOC106334264 LOC106306017 LOC106344620 LOC106308174 LOC106339616 LOC106296602 LOC106332297 LOC106345029 LOC106343162 LOC106300657 LOC106325678 LOC106329414 LOC106334003 LOC106307182 LOC106318554 LOC106343920 LOC106324903 LOC106329540 LOC106319039 LOC106306414 LOC106328397 LOC106324669 LOC106313676 LOC106294979 LOC106331992
LOC106340244 LOC106337345 LOC106335495 LOC106333082 LOC106335260 LOC106311941 LOC106306015 LOC106344007 LOC106341532 LOC106302122 LOC106312481 LOC106294238 LOC106305655 LOC106298217 LOC106301544 LOC106342681 LOC106326194 LOC106293668 LOC106320852 LOC106299047 LOC106318632 LOC106345011 LOC106312997 LOC106309129 LOC106319622
LOC106308463 LOC106336481 LOC106306304 LOC106317851 LOC106296375 LOC106308889 LOC106318713 LOC106295138 LOC106299784 LOC106305187 LOC106327531 LOC106325697 LOC106318325 LOC106300545 LOC106299049 LOC106337174 LOC106343517 LOC106311245 LOC106296456 LOC106303609 LOC106301032 LOC106332834 LOC106300647 LOC106307483 LOC106307432
LOC106321343 LOC106344557 LOC106296292 LOC106317099 LOC106299400 LOC106297016 LOC106339113 LOC106329748 LOC106293817 LOC106333664 LOC106292510 LOC106333817 LOC106315453 LOC106324813 LOC106343814 LOC106305342 LOC106331416 LOC106344475 LOC106310178 LOC106296479 LOC106324714 LOC106325773 LOC106328771 LOC106308457 LOC106340173
LOC106310788 LOC106317905 LOC106318940 LOC106321124 LOC106320795 LOC106302753 LOC106308639 LOC106334714 LOC106303957 LOC106341696 LOC106302713 LOC106324703 LOC106333091 LOC106301345 LOC106312974 LOC106339530 LOC106342973 LOC106307330 LOC106337824 LOC106311421 LOC106329215 LOC106342494 LOC106339699 LOC106340055 LOC106298982
LOC106329004 LOC106328497 LOC106297825 LOC106321246 LOC106315797 LOC106301766 LOC106322525 LOC106295489 LOC106293913 LOC106301310 LOC106313932 LOC106300074 LOC106310278 LOC106343418 LOC106311672 LOC106333158 LOC106335925 LOC106323513 LOC106306904 LOC106306534 LOC106304247 LOC106300671 LOC106335124 LOC106294279 LOC106300206
LOC106338956 LOC106337508 LOC106305814 LOC106304346 LOC106341250 LOC106325449 LOC106334023 LOC106320997 LOC106333839 LOC106317651 LOC106323001 LOC106338389 LOC106313780 LOC106316850 LOC106296830 LOC106330390 LOC106326460 LOC106344108 LOC106296995 LOC106338332 LOC106303105 LOC106344606 LOC106343113 LOC106293385 LOC106304307
LOC106337055 LOC106319744 LOC106340640 LOC106319463 LOC106308271 LOC106295169 LOC106314644 LOC106340388 LOC106301844 LOC106298285 LOC106317119 LOC106302615 LOC106309159 LOC106296226 LOC106330522 LOC106298183 LOC106294310 LOC106336856 LOC106325352 LOC106332028 LOC106322740 LOC106320206 LOC106307885 LOC106319663 LOC106311774
LOC106342840 LOC106331959 LOC106343257 LOC106315774 LOC106332142 LOC106342312 LOC106293655 LOC106301928 LOC106329488 LOC106303291 LOC106334995 LOC106341885 LOC106314706 LOC106312302 LOC106343184 LOC106318884 LOC106342573 LOC106316119 LOC106295972 LOC106298699 LOC106343591 LOC106311754 LOC106300594 LOC106317243 LOC106310207
LOC106330516 LOC106335182 LOC106301153 LOC106312298 LOC106309774 LOC106294580 LOC106308052 LOC106301547 LOC106325276 LOC106295692 LOC106341233 LOC106307863 LOC106310851 LOC106312912 LOC106325721 LOC106315742 LOC106335997 LOC106292651 LOC106306716 LOC106327313 LOC106338957 LOC106301806 LOC106309288 LOC106335632 LOC106321763
LOC106306902 LOC106295157 LOC106308093 LOC106301618 LOC106293206 LOC106327994 LOC106341091 LOC106314375 LOC106296811 LOC106307784 LOC106315161 LOC106304490 LOC106297958 LOC106303760 LOC106305658 LOC106344019 LOC106333886 LOC106320667 LOC106301334 LOC106298019 LOC106319390 LOC106295580 LOC106311938 LOC106319423 LOC106294844
LOC106292572 LOC106334636 LOC106344821 LOC106344171 LOC106318419 LOC106311730 LOC106318539 LOC106343810 LOC106321315 LOC106323982 LOC106306753 LOC106316872 LOC106303064 LOC106343663 LOC106295044 LOC106301979 LOC106336121 LOC106293653 LOC106343070 LOC106332163 LOC106297185 LOC106318718 LOC106310574 LOC106315924 LOC106325375
LOC106308103 LOC106307252 LOC106316543 LOC106318769 LOC106315060 LOC106304516 LOC106333800 LOC106315855 LOC106296933 LOC106311923 LOC106294971 LOC106310570 LOC106303637 LOC106344746 LOC106332125 LOC106328256 LOC106292663 LOC106343013 LOC106293573 LOC106312928 LOC106295055 LOC106316285 LOC106344006 LOC106306864 LOC106326750
LOC106311897 LOC106322801 LOC106326766 LOC106332243 LOC106318314 LOC106341881 LOC106316364 LOC106306361 LOC106321233 LOC106333438 LOC106332373 LOC106311500 LOC106324425 LOC106320448 LOC106304123 LOC106342336 LOC106307388 LOC106298265 LOC106339986 LOC106338230 LOC106340518 LOC106321381 LOC106301361 LOC106326497 LOC106334904
LOC106311598 LOC106305493 LOC106318861 LOC106328405 LOC106328909 LOC106311679 LOC106293539 LOC106323201 LOC106306137 trnC LOC106308123 LOC106341020 LOC106332461 LOC106313645 LOC106328671 LOC106292307 LOC106334882 LOC106316653 LOC106329280 LOC106293581 LOC106312295 LOC106327705 LOC106339515 LOC106343251 LOC106301901
LOC106305485 LOC106309480 LOC106342839 LOC106295053 LOC106318814 LOC106330032 LOC106313615 LOC106322843 LOC106301613 LOC106321335 LOC106336082 LOC106332636 LOC106334852 LOC106344156 LOC106328666 LOC106300244 LOC106317189 LOC106292819 LOC106312846 LOC106294767 LOC106332103 LOC106327884 LOC106335668 LOC106312673 LOC106295198
LOC106327368 LOC106302562 LOC106339574 LOC106344795 LOC106339417 LOC106343866 LOC106298318 LOC106332750 LOC106336347 LOC106305441 LOC106307321 LOC106299365 LOC106336865 LOC106297860 LOC106325344 LOC106306933 LOC106341278 LOC106338280 LOC106300128 LOC106327121 LOC106327357 LOC106294488 LOC106325583 LOC106310098 LOC106318459
LOC106298137 LOC106334609 LOC106296130 LOC106312811 LOC106309166 LOC106318072 LOC106319339 LOC106314570 LOC106336340 LOC106308010 LOC106306845 LOC106326995 LOC106341853 LOC106324081 LOC106304016 LOC106328632 LOC106315627 LOC106307024 LOC106312112 LOC106318906 LOC106344504 LOC106341608 LOC106295033 LOC106339166 LOC106311817
LOC106328122 LOC106326004 LOC106299126 LOC106345085 LOC106343079 LOC106339534 LOC106331407 LOC106326488 LOC106300738 LOC106303054 LOC106292939 LOC106343168 LOC106304031 LOC106335891 LOC106333184 LOC106309463 LOC106321089 LOC106316546 LOC106310494 LOC106319583 LOC106332093 LOC106299065 LOC106320201 LOC106329575 LOC106322715
LOC106299059 LOC106324696 LOC106323562 LOC106337058 LOC106338777 LOC106308001 LOC106333219 LOC106328152 LOC106293195 LOC106320686 LOC106294568 LOC106314840 LOC106342977 LOC106320069 LOC106304824 LOC106295034 LOC106310607 LOC106343571 LOC106296167 LOC106316817 LOC106296043 LOC106324309 LOC106342730 LOC106326559 LOC106326325
LOC106312175 LOC106316526 LOC106318292 LOC106310489 LOC106316011 LOC106339373 LOC106326915 LOC106313082 LOC106296952 LOC106319261 LOC106294112 LOC106296792 LOC106318865 LOC106344297 LOC106334686 LOC106323873 LOC106312905 LOC106302794 LOC106341132 LOC106339999 LOC106333729 LOC106304403 LOC106323230 LOC106342125 LOC106319406
LOC106328217 LOC106332281 LOC106297683 LOC106301135 LOC106332970 LOC106335405 LOC106326498 LOC106343622 LOC106340358 LOC106327104 LOC106293609 LOC106309825 LOC106332177 LOC106322311 LOC106312620 LOC106325620 LOC106296660 LOC106302367 LOC106337686 LOC106341173 LOC106317553 LOC106298167 LOC106309987 LOC106307665 LOC106306546

Regulon: LOC106316671 targets
